Other Amino Acid Metabolism in Mycobacterium szulgai DSM 44166
Subsystem of EMBL GEMs Mycobacterium szulgai DSM 44166, a genome-scale metabolic model of Mycobacterium szulgai DSM 44166. It holds 4 reactions and 4 genes.
The model file names no subsystems; reactions are grouped by the subsystem or pathway that their identifiers have in BiGG, VMH, KEGG or MetaCyc, so a group may be only a fragment of its pathway.

- H2O + Acetamide -> Acetate + Ammonium in the cytosol. Amidase (EC 3.5.1.4), encoded by WP_083114184.1.
- Choline + NAD+ -> Betaine aldehyde + H+ + NADH in the cytosol. Choline dehydrogenase (EC 1.1.1.1), encoded by WP_085669280.1 or WP_085672738.1.
- D-Alanine + H2O + O2 -> Hydrogen peroxide + Ammonium + Pyruvate in the cytosol. D amino acid oxidase (EC 1.4.3.3), encoded by WP_085670834.1.
- H+ + Ammonium hydroxide <-> H2O + Ammonium in the cytosol. NH4OH dissociation, no gene assigned.